Solute transport > primary active transport > P-type ATPase superfamily > P4 family
Ceratophyllum demersum, MapMan bin assignment (PLAZA 5.0)

Identifier: 24.1.2.4
Parent bin: Solute transport > primary active transport > P-type ATPase superfamily
Child terms with annotated genes: Solute transport > primary active transport > P-type ATPase superfamily > P4 family > phospholipid flippase complex (17)

Solute transport > primary active transport > P-type ATPase superfamily > P4 family > phospholipid flippase complex (17):
- CDE02G2408
- CDE02G3990
- CDE03G0349
- CDE03G0393
- CDE04G0082
- CDE04G1308
- CDE04G2882
- CDE04G3434
- CDE05G1200
- CDE05G1757
- CDE06G1118
- CDE06G1138
- CDE06G2659
- CDE07G0131
- CDE10G1354
- CDE11G0168
- CDE11G0400
